Lipopolysaccharide biosynthesis in Dissulfurirhabdus thermomarina

Class: Bacterial outer membrane biogenesis. Proteins placed by automatic annotation (unreviewed entries).

Member: 3-deoxy-8-phosphooctulonate synthase (EC 2.5.1.55). Genes: kdsA (G3N55_02505, A0A6N9TPQ9)
  D-arabinose 5-phosphate + phosphoenolpyruvate + H2O = 3-deoxy-alpha-D-manno-2-octulosonate-8-phosphate + phosphate [RHEA:14053]
